RNA biosynthesis > RNA polymerase II-dependent transcription > transcription co-activation > MEDIATOR complex > head module > component MED28
Beta vulgaris subsp. vulgaris, MapMan bin assignment (MapMan store resource 534)

Identifier: 15.3.4.4.1.9
Parent bin: RNA biosynthesis > RNA polymerase II-dependent transcription > transcription co-activation > MEDIATOR complex > head module

Genes assigned to this bin (1):
- bv7_163710_ewpm
